Organism: Arabidopsis thaliana
Source: MapMan bin assignment (MapMan store resource 532)

Genes assigned to this bin (1):
- RCA (rubisco activase)

MapMan bin: Photosynthesis > calvin cycle > ribulose-1,5-bisphosphat carboxylase/oxygenase (RuBisCo) activity > RuBisCo regulation > ATP-dependent activase (RCA)
Identifier: 1.2.1.3.2
Parent bin: Photosynthesis > calvin cycle > ribulose-1,5-bisphosphat carboxylase/oxygenase (RuBisCo) activity > RuBisCo regulation
